Organism: Utricularia gibba
Source: MapMan bin assignment (PLAZA 5.0)

Genes assigned to this bin (1):
- unitig_699.g19888

MapMan bin: RNA processing > pre-mRNA splicing > spliceosome-associated non-snRNP factor activities > splicing regulatory kinase (PRP4K)
Identifier: 16.2.6.8
Parent bin: RNA processing > pre-mRNA splicing > spliceosome-associated non-snRNP factor activities
